Organism: Homo sapiens

Components:
SH2B2 (SH2B adapter protein 2, UniProt O14492)
IRF6 (Interferon regulatory factor 6, UniProt O14896)
TJP3 (Tight junction protein ZO-3, UniProt O95049)
PRPS2 (Ribose-phosphate pyrophosphokinase 2, UniProt P11908)
ELF2 (ETS-related transcription factor Elf-2, UniProt Q15723)
ACSS2 (Acetyl-coenzyme A synthetase, cytoplasmic, UniProt Q9NR19)

hu.MAP: huMAP3_00710.1
Evidence: machine learning method evidence used in automatic assertion (ECO:0008004)

Complex: Predicted complex ACSS2-ELF2-IRF6-PRPS2 and others
Complex Portal accession: CPX-11478